TECTB
Organism: Ovis aries

Ligands in cell-cell communication lists:
- CEACAM16: listed by ConnectomeDB2025; inferred from the human pair; PMID 25080593